DUMP biosynthesis in Malassezia globosa CBS 7966

Class: Pyrimidine metabolism. Proteins placed by automatic annotation (unreviewed entries).

Sub-pathway: dUMP from dCTP (dUTP route)
Step 2 of 2: dUTP diphosphatase (EC 3.6.1.23). Genes: MGL_3997 (A8QCD6)
  dUTP + H2O = dUMP + diphosphate + H(+) [RHEA:10248]
